Lipopolysaccharide biosynthesis in Phocaeicola coprophilus DSM 18228 = JCM 13818

Class: Bacterial outer membrane biogenesis. Proteins placed by automatic annotation (unreviewed entries).

Member: 3-deoxy-8-phosphooctulonate synthase (EC 2.5.1.55). Genes: kdsA (BACCOPRO_01096, S0FAT8)
  D-arabinose 5-phosphate + phosphoenolpyruvate + H2O = 3-deoxy-alpha-D-manno-2-octulosonate-8-phosphate + phosphate [RHEA:14053]
